MapMan bin: Enzyme classification > EC_3 hydrolases > EC_3.4 hydrolase acting on peptide bond (peptidase)
Species: Setaria italica
Database: MapMan bin assignment (PLAZA 5.0)
Identifier: 50.3.4
Parent bin: Enzyme classification > EC_3 hydrolases

Genes assigned to this bin (47):
Seita.1G030100 Seita.2G078600 Seita.2G078900 Seita.2G124900 Seita.2G129000 Seita.2G208700 Seita.2G259700 Seita.2G376300 Seita.3G011500 Seita.3G033000 Seita.3G113600 Seita.3G343600 Seita.4G253300 Seita.4G253500 Seita.4G253700 Seita.4G258600 Seita.4G258700 Seita.5G030200 Seita.5G247600 Seita.6G080000 Seita.6G100700 Seita.7G059600 Seita.7G059700 Seita.7G060000 Seita.7G060100
Seita.7G188100 Seita.7G198100 Seita.7G335400 Seita.7G335500 Seita.8G044800 Seita.8G061500 Seita.8G104700 Seita.8G119500 Seita.8G137000 Seita.8G137100 Seita.8G142300 Seita.8G156100 Seita.8G204200 Seita.8G226300 Seita.8G226500 Seita.9G014700 Seita.9G175700 Seita.9G262800 Seita.9G262900 Seita.9G359300 Seita.J027200 Seita.J028800
